AGORA2 Clostridium fimetarium DSM 9179: Reactions with no subsystem
Organism: Clostridium fimetarium DSM 9179
6 reactions and 6 genes.

- ADP [cytosol] + 4 H+ [extracellular space] + phosphate [cytosol] => ATP [cytosol] + H2O [cytosol] + 3 H+ [cytosol]. ATP synthase (four protons for one ATP) (EC 3.6.3.14), encoded by BMY18_RS15030 and unknown genes and BMY18_RS15020 and unknown gene and BMY18_RS15035 and BMY18_RS15025 and BMY18_RS15040.
- Reduced ferredoxin => Oxidized ferredoxin + Hydrogen in the cytosol. hydrogen:ferredoxin oxidoreductase (EC 1.12.7.2), no gene assigned.
- H+ + Menaquinone 8 + NADH => Menaquinol 8 + NAD+ in the cytosol. NADH dehydrogenase (menaquinone-8 & 0 protons) (EC 1.6.5.3), encoded by BMY18_RS18740.
- H+ + NADH + Ubiquinone-8 => NAD+ + Ubiquinol-8 in the cytosol. NADH dehydrogenase (ubiquinone-8 ) (EC 1.6.5.3), encoded by BMY18_RS18740.
- 2-Demethylmenaquinone 8 + H+ + NADH => 2-Demethylmenaquinol 8 + NAD+ in the cytosol. NADH dehydrogenase (demethylmenaquinone-8 & 0 protons) (EC 1.6.5.3), encoded by BMY18_RS18740.
- 0.0079397 10-Formyltetrahydrofolate + 0.0079397 2-Demethylmenaquinone 8 + 0.0079397 5-Methyltetrahydrofolate + 0.0079397 acyl carrier protein + 0.0018061 Peptidoglycan polymer (n subunits) + 0.0079397 Adenosylcobalamin + 0.0018061 Anteisoheptadecanoyllipoteichoic acid (n=24), linked, unsubstituted + 0.0018061 Anteisoheptadecanoyllipoteichoic acid (n=24), linked, N-acetyl-D-glucosamine + 0.0018061 Anteisoheptadecanoyllipoteichoic acid (n=24), linked, D-alanine substituted + 0.0018061 Anteisoheptadecanoyllipoteichoic acid (n=24), linked, glucose substituted + 0.26756 L-alanine + 0.0079397 S-Adenosyl-L-methionine + 0.1934 L-arginine + 0.14833 L-asparagine + 0.14833 L-aspartate + 41.2914 ATP + 0.0079397 calcium(2+) + 0.0079397 Chloride + 0.0085871 cardiolipin (tetraoctadecanoyl, n-C18:0) + 0.0085871 cardiolipin (14-methyl-hexadecanoyl, anteiso-C17) + 0.0085871 cardiolipin (15-methyl-hexadecanoyl, iso-C17) + 0.0079397 CoA + 0.0079397 Co2+ + 0.026124 CTP + 0.0079397 Cu2+ + 0.056954 L-cysteine + 0.017847 dATP + 0.009031 dCTP + 0.009031 dGTP + DNA replication + 0.017847 dTTP + 0.0079397 FAD + 0.0079397 Fe2+ + 0.0079397 Fe3+ + 0.261 L-glutamine + 0.261 L-glutamate + 0.40933 Glycine + 0.0018061 glycerol teichoic acid (n=45), linked, unsubstituted + 0.0018061 glycerol teichoic acid (n=45), linked, D-ala substituted + 0.0018061 glycerol teichoic acid (n=45), linked, glucose substituted + 0.0079397 Reduced glutathione + 0.042403 GTP + 41.257 H+ + 0.081948 L-histidine + 0.0018061 Isoheptadecanoyllipoteichoic acid (n=24), linked, unsubstituted + 0.0018061 Isoheptadecanoyllipoteichoic acid (n=24), linked, N-acetyl-D-glucosamine + 0.0018061 Isoheptadecanoyllipoteichoic acid (n=24), linked, D-alanine substituted + 0.0018061 Isoheptadecanoyllipoteichoic acid (n=24), linked, glucose substituted + 0.27043 L-isoleucine + 0.0079397 potassium + 0.34746 L-leucine + 0.3237 L-lysine + 0.1135 L-methionine + 0.0079397 magnesium + 0.0079397 Mn2+ + 0.0079397 Menaquinone 8 + 0.0079397 NAD+ + 0.0079397 NADP+ + 0.0085871 phosphatidylethanolamine (dioctadecanoyl, n-C18:0) + 0.0085871 Phosphatidylethanolamine (14-methyl-hexadecanoyl, anteiso-C17) + 0.0085871 Phosphatidylethanolamine (15-methyl-hexadecanoyl, iso-C17) + 0.0085871 Phosphatidylglycerol (dioctadecanoyl, n-C18:0) + 0.0085871 Phosphatidylglycerol (14-methyl-hexadecanoyl, anteiso-C17) + 0.0085871 Phosphatidylglycerol (15-methyl-hexadecanoyl, iso-C17) + 0.17619 L-phenylalanine + 0.0079397 Protoheme + 0.16103 L-proline + Protein biosynthesis + 0.0079397 Putrescine + 0.0079397 Pyridoxal 5-phosphate + 0.0079397 Ubiquinone-8 + 0.0079397 Riboflavin + RNA transcription + 0.21675 L-serine + 0.0079397 Siroheme + 0.0079397 sulfate + 0.0079397 Spermidine + 0.0018061 Stearoyllipoteichoic acid (n=24), linked, unsubstituted + 0.0018061 Stearoyllipoteichoic acid (n=24), linked, N-acetyl-D-glucosamine + 0.0018061 Stearoyllipoteichoic acid (n=24), linked, D-alanine substituted + 0.0018061 Stearoyllipoteichoic acid (n=24), linked, glucose substituted + 0.0018061 minor teichoic acid (acetylgalactosamine glucose phosphate, n=30) + 0.0079397 5,6,7,8-Tetrahydrofolate + 0.0079397 Thiamine diphosphate + 0.18684 L-threonine + 0.054496 L-tryptophan + 0.11104 L-tyrosine + 0.0018061 Undecaprenyl diphosphate + 0.028225 UTP + 0.30772 L-valine + 0.0079397 Zinc => 0.0072242 Peptidoglycan polymer (n-1 subunits) + 41.257 ADP + 0.0079397 apoprotein + Produced biomass + 0.0079397 Cobinamide + 0.0079397 5,6-Dimethylbenzimidazole + 45.354 H2O + 41.2491 phosphate + 0.1849 Diphosphate in the cytosol. bio1, no gene assigned.

Genes: BMY18_RS15030, BMY18_RS15020, BMY18_RS15035, BMY18_RS15025, BMY18_RS15040, BMY18_RS18740